Glycogen biosynthesis in Nocardia transvalensis

Class: Glycan biosynthesis. Proteins placed by automatic annotation (unreviewed entries).

Member: glucose-1-phosphate adenylyltransferase (EC 2.7.7.27). Genes: glgC (BJY24_001334, A0A7W9UGT8)
  alpha-D-glucose 1-phosphate + ATP + H(+) = ADP-alpha-D-glucose + diphosphate [RHEA:12120]
Other members. Genes: glgB (BJY24_003824, A0A7W9UJ76)
